# Alanine, aspartate and glutamate metabolism - Penicillium psychrofluorescens
KEGG pathway ppsf00250
Organism: Penicillium psychrofluorescens (Eukaryotes > Fungi > Ascomycetes > Eurotiomycetes)
Genes are placed on KEGG's reference pathway by orthology. The organism may not use every step.
Only part of this genome's gene assignments is listed here.
Class: Metabolism > Amino acid metabolism

GABA (gamma-Aminobutyrate) shunt (module M00027, complete in this genome):
1) L-Glutamate => 4-Aminobutanoate. L-Glutamate <=> 4-Aminobutanoate + CO2 (R00261, EC 4.1.1.15). Catalysed by glutamate decarboxylase: PFLUO_LOCUS4628 (300790484), PFLUO_LOCUS8604 (300794901).
2) 4-Aminobutanoate <=> Succinate semialdehyde. 4-Aminobutanoate + 2-Oxoglutarate <=> Succinate semialdehyde + L-Glutamate (R01648, EC 2.6.1.19). Catalysed by 4-aminobutyrate aminotransferase / (S)-3-amino-2-methylpropionate transaminase: gatA (300792095).
3) Succinate semialdehyde => Succinate. Succinate semialdehyde + NAD+ + H2O <=> Succinate + NADH + H+ (R00713, EC 1.2.1.16). Catalysed by succinate-semialdehyde dehydrogenase / glutarate-semialdehyde dehydrogenase: PFLUO_LOCUS3631 (300789377), PFLUO_LOCUS6226 (300792259), PFLUO_LOCUS6867 (300792970), PFLUO_LOCUS7999 (300794227). Alternatively: Succinate semialdehyde + NADP+ + H2O <=> Succinate + NADPH + H+ (R00714, EC 1.2.1.16, 1.2.1.79). Catalysed by succinate-semialdehyde dehydrogenase / glutarate-semialdehyde dehydrogenase: PFLUO_LOCUS3631, PFLUO_LOCUS6226, PFLUO_LOCUS6867, PFLUO_LOCUS7999.

Further reactions:
- L-Glutamine + 2-Oxoglutarate => L-Glutamate. 2 L-Glutamate + NAD+ <=> L-Glutamine + 2-Oxoglutarate + NADH + H+ (R00093, EC 1.4.1.14). Catalysed by glutamate synthase (NADH): PFLUO_LOCUS6571 (300792642).
- L-Glutamate <=> Ammonia + 2-Oxoglutarate. L-Glutamate + NADP+ + H2O <=> 2-Oxoglutarate + Ammonia + NADPH + H+ (R00248, EC 1.4.1.4). Catalysed by glutamate dehydrogenase (NADP+): PFLUO_LOCUS8221 (300794476).
- L-Glutamate => L-Glutamine. ATP + L-Glutamate + Ammonia <=> ADP + Orthophosphate + L-Glutamine (R00253, EC 6.3.1.2). Catalysed by glutamine synthetase: PFLUO_LOCUS3174 (300788869), glnA (300795143), PFLUO_LOCUS904 (300795385).
- L-Glutamine => Ammonia + L-Glutamate. L-Glutamine + H2O <=> L-Glutamate + Ammonia (R00256, EC 6.3.5.5). Catalysed by carbamoyl-phosphate synthase large subunit: PFLUO_LOCUS3770 (300789531); carbamoyl-phosphate synthase small subunit: cpa1 (300792104); carbamoyl-phosphate synthase / aspartate carbamoyltransferase: PFLUO_LOCUS7339 (300793495).
- L-Glutamine => Carbamoyl phosphate. 2 ATP + L-Glutamine + HCO3- + H2O <=> 2 ADP + Orthophosphate + L-Glutamate + Carbamoyl phosphate (R00575, EC 6.3.5.5). Catalysed by carbamoyl-phosphate synthase large subunit: PFLUO_LOCUS3770; carbamoyl-phosphate synthase small subunit: cpa1; carbamoyl-phosphate synthase / aspartate carbamoyltransferase: PFLUO_LOCUS7339.
- 2-Oxoglutaramate => 2-Oxoglutarate. 2-Oxoglutaramate + H2O <=> 2-Oxoglutarate + Ammonia (R00269, EC 3.5.1.3). Catalysed by omega-amidase: PFLUO_LOCUS8634 (300794934).
- L-Glutamine => D-Glucosamine 6-phosphate. L-Glutamine + D-Fructose 6-phosphate <=> L-Glutamate + D-Glucosamine 6-phosphate (R00768, EC 2.6.1.16). Catalysed by glutamine---fructose-6-phosphate transaminase (isomerizing): gfa1 (300787522).
- L-Glutamine => 5-Phosphoribosylamine. 5-Phosphoribosylamine + Diphosphate + L-Glutamate <=> L-Glutamine + 5-Phospho-alpha-D-ribose 1-diphosphate + H2O (R01072, EC 2.4.2.14). Catalysed by amidophosphoribosyltransferase: PFLUO_LOCUS3162 (300788856).
- L-Alanine <=> Pyruvate. L-Alanine + 2-Oxoglutarate <=> Pyruvate + L-Glutamate (R00258, EC 2.6.1.2). Catalysed by alanine transaminase: PFLUO_LOCUS2958 (300788628).
- L-Alanine => Pyruvate. L-Alanine + Glyoxylate <=> Pyruvate + Glycine (R00369, EC 2.6.1.44). Catalysed by alanine-glyoxylate transaminase / serine-glyoxylate transaminase / serine-pyruvate transaminase: PFLUO_LOCUS7753 (300793955).
- 2-Oxosuccinamate => Oxaloacetate. 2-Oxosuccinamate + H2O <=> Oxaloacetate + Ammonia (R00348, EC 3.5.1.3). Catalysed by omega-amidase: PFLUO_LOCUS8634.
- L-Aspartate <=> Oxaloacetate. L-Aspartate + 2-Oxoglutarate <=> Oxaloacetate + L-Glutamate (R00355, EC 2.6.1.1). Catalysed by aspartate aminotransferase, cytoplasmic: PFLUO_LOCUS3273 (300788979), PFLUO_LOCUS3731 (300789488); aspartate aminotransferase, mitochondrial: PFLUO_LOCUS6642 (300792721).
- L-Aspartate => Oxaloacetate. L-Aspartate + H2O + Oxygen <=> Oxaloacetate + Ammonia + Hydrogen peroxide (R00357, EC 1.4.3.2). Catalysed by L-amino-acid oxidase: PFLUO_LOCUS4400 (300790232).
- L-Asparagine => L-Aspartate. L-Asparagine + H2O <=> L-Aspartate + Ammonia (R00485, EC 3.5.1.1). Catalysed by L-asparaginase: PFLUO_LOCUS3006 (300788683).
- L-Aspartate <=> L-Asparagine. ATP + L-Aspartate + L-Glutamine + H2O <=> AMP + Diphosphate + L-Asparagine + L-Glutamate (R00578, EC 6.3.5.4). Catalysed by asparagine synthase (glutamine-hydrolysing): PFLUO_LOCUS8172 (300794421).
- L-Aspartate => N6-(1,2-Dicarboxyethyl)-AMP. GTP + IMP + L-Aspartate <=> GDP + Orthophosphate + N6-(1,2-Dicarboxyethyl)-AMP (R01135, EC 6.3.4.4). Catalysed by adenylosuccinate synthase: adB (300786584).
- N6-(1,2-Dicarboxyethyl)-AMP => Fumarate. N6-(1,2-Dicarboxyethyl)-AMP <=> Fumarate + AMP (R01083, EC 4.3.2.2). Catalysed by adenylosuccinate lyase: ade13 (300789807).
- L-Aspartate => N-Carbamoyl-L-aspartate. Carbamoyl phosphate + L-Aspartate <=> Orthophosphate + N-Carbamoyl-L-aspartate (R01397, EC 2.1.3.2). Catalysed by carbamoyl-phosphate synthase / aspartate carbamoyltransferase: PFLUO_LOCUS7339.
- L-Aspartate => N-(L-Arginino)succinate. ATP + L-Citrulline + L-Aspartate <=> AMP + Diphosphate + N-(L-Arginino)succinate (R01954, EC 6.3.4.5). Catalysed by argininosuccinate synthase: PFLUO_LOCUS4698 (300790561).
- N-(L-Arginino)succinate => Fumarate. N-(L-Arginino)succinate <=> Fumarate + L-Arginine (R01086, EC 4.3.2.1). Catalysed by argininosuccinate lyase: PFLUO_LOCUS298 (300788652).

Modules complete in this genome:
- GABA (gamma-Aminobutyrate) shunt (M00027)
